L-isoleucine biosynthesis in Pseudothioclava arenosa

Class: Amino-acid biosynthesis. Proteins placed by automatic annotation (unreviewed entries).

Sub-pathway: 2-oxobutanoate from L-threonine
Step 1 of 1: threonine ammonia-lyase (EC 4.3.1.19). Genes: ilvA (CLN94_09490, A0A2A4CQ48)
  L-threonine = 2-oxobutanoate + NH4(+) [RHEA:22108]

Sub-pathway: 2-oxobutanoate from pyruvate
Step 1 of 3: (R)-citramalate synthase (EC 2.3.3.21). Genes: CLN94_07535 (A0A2A4CNW9)
  pyruvate + acetyl-CoA + H2O = (3R)-citramalate + CoA + H(+) [RHEA:19045]

Sub-pathway: L-isoleucine from 2-oxobutanoate
Step 1 of 4: acetolactate synthase (EC 2.2.1.6). Genes: CLN94_05940 (A0A2A4CPW8), CLN94_05935 (A0A2A4CSH5)
  2 pyruvate + H(+) = (2S)-2-acetolactate + CO2 [RHEA:25249]
Step 2 of 4: ketol-acid reductoisomerase (NADP(+)) (EC 1.1.1.86); ketol-acid reductoisomerase [NAD(P)(+)] (EC 1.1.1.383). Genes: ilvC (CLN94_04755, A0A2A4CSG5)
  (2R)-2,3-dihydroxy-3-methylbutanoate + NADP(+) = (2S)-2-acetolactate + NADPH + H(+) [RHEA:22068]
  (2R,3R)-2,3-dihydroxy-3-methylpentanoate + NADP(+) = (S)-2-ethyl-2-hydroxy-3-oxobutanoate + NADPH + H(+) [RHEA:13493]
Step 3 of 4: dihydroxy-acid dehydratase (EC 4.2.1.9). Genes: ilvD (CLN94_10375, A0A2A4CLT9)
  (2R)-2,3-dihydroxy-3-methylbutanoate = 3-methyl-2-oxobutanoate + H2O [RHEA:24809]
  (2R,3R)-2,3-dihydroxy-3-methylpentanoate = (S)-3-methyl-2-oxopentanoate + H2O [RHEA:27694]
Step 4 of 4: branched-chain-amino-acid transaminase (EC 2.6.1.42). Genes: ilvE (CLN94_01525, A0A2A4CU46)
  L-leucine + 2-oxoglutarate = 4-methyl-2-oxopentanoate + L-glutamate [RHEA:18321]
  L-valine + 2-oxoglutarate = 3-methyl-2-oxobutanoate + L-glutamate [RHEA:24813]
  L-isoleucine + 2-oxoglutarate = (S)-3-methyl-2-oxopentanoate + L-glutamate [RHEA:24801]
